Thiamine biosynthesis in Formosa sediminum PS13

Genome GCF_007197735.1 (Bacteroidota); 7 of 11 orthologous groups present.

- ThiC, 4-amino-2-methyl-5-hydroxymethylpyrimidine (HMP) synthase ThiC (COG0422; EC 4.1.99.17): FNB79_RS13060 (WP_143381730.1, 618 aa)
- ThiD, Hydroxymethylpyrimidine/phosphomethylpyrimidine kinase (COG0351; EC 2.7.1.49;EC 2.7.4.7): FNB79_RS13070 (WP_143381732.1, 253 aa)
- ThiS, Sulfur carrier protein ThiS (COG2104): FNB79_RS13055 (WP_143381729.1, 67 aa)
- ThiE, Thiamine monophosphate synthase (COG0352; EC 2.5.1.3): FNB79_RS13065 (WP_143381731.1, 197 aa), FNB79_RS13075 (WP_143381733.1, 220 aa)
- ThiG, Thiazole synthase ThiGH, ThiG subunit (COG2022; EC 2.8.1.10): FNB79_RS13080 (WP_143381734.1, 258 aa)
- ThiH, 2-iminoacetate synthase ThiH (COG1060; EC 4.1.99.19): FNB79_RS13085 (WP_143381735.1, 370 aa)
- ThiL, Thiamine monophosphate kinase (COG0611; EC 2.7.4.16): FNB79_RS05415 (WP_143380343.1, 349 aa)
Not found in this genome: ThiI (COG0301), ThiM (COG2145), ThiN (COG1564), ThiR (COG1992)
